A KEGG organism pathway
Organism: Hankyongella ginsenosidimutans (Prokaryotes > Bacteria > Alphaproteobacteria > Hankyongella)
Genes are placed on KEGG's reference pathway by orthology. The organism may not use every step.
Only part of this genome's gene assignments is listed here.

Reactions:
  sn-Glycero-3-phosphocholine => sn-Glycerol 3-phosphate + Choline. sn-Glycero-3-phosphocholine + H2O <=> Choline + sn-Glycerol 3-phosphate (R01030, EC 3.1.4.46). Catalysed by glycerophosphoryl diester phosphodiesterase: E6W36_03110.
  sn-Glycero-3-phosphoethanolamine => Ethanolamine + sn-Glycerol 3-phosphate. sn-Glycero-3-phosphoethanolamine + H2O <=> Ethanolamine + sn-Glycerol 3-phosphate (R01470, EC 3.1.4.46). Catalysed by glycerophosphoryl diester phosphodiesterase: E6W36_03110.
  CDP-diacylglycerol => Phosphatidylglycerophosphate. CDP-diacylglycerol + sn-Glycerol 3-phosphate <=> CMP + Phosphatidylglycerophosphate (R01801, EC 2.7.8.5). Catalysed by CDP-diacylglycerol---glycerol-3-phosphate 3-phosphatidyltransferase: pgsA (E6W36_13730).

Other genes on the map:
  E6W36_15630: alpha/beta hydrolase [K01048; EC 3.1.1.5]

This pathway is Glycerophospholipid metabolism - Hankyongella ginsenosidimutans.
KEGG pathway hgn00564
Class: Metabolism > Lipid metabolism
